Organism: Rattus norvegicus (translated from human by orthology)
Evidence: text mining, prediction, high-throughput screens or automatic expansion of pathway diagrams; not curated as such by hand

Text-mined or predicted regulation:
1. Transcription factors without a cited paper, each regulates transcription of [this gene product]: A0A8I5ZMQ8 [PAZAR, DoRothEA confidence D]

Target: Olr440
Identifier: A0A8I6AIS7